Valine, leucine and isoleucine biosynthesis in unclassified Selenomonas (metagenomic species pangenome msp_1822)
Subsystem of Gut microbiome atlas model msp_1822, a genome-scale metabolic model of unclassified Selenomonas (metagenomic species pangenome msp_1822). It holds 4 reactions.
The model file names no subsystems; reactions are grouped by the subsystem or pathway that their identifiers have in BiGG, VMH, KEGG or MetaCyc, so a group may be only a fragment of its pathway.

1. (R)-2,3-Dihydroxy-3-methylbutanoate:NADP+ oxidoreductase, EC 1.1.1.86
   NADPH + H+ + 2-Oxo-3-hydroxyisovalerate -> NADP + 2,3-Dihydroxy-isovalerate  (cytosol)

2. 2-aceto-2-hydroxybutanoate synthase, EC 4.1.3.18
   Pyruvate + H+ + 2-Oxobutyrate -> CO2 + 2-Aceto-2-hydroxybutanoate  (cytosol)

3. (S)-2-Aceto-2-hydroxybutanoate:NADP+ oxidoreductase (isomerizing), EC 1.1.1.86, 5.4.99.3
   2-Aceto-2-hydroxybutanoate <-> (R)-3-Hydroxy-3-methyl-2-oxopentanoate  (cytosol)

4. (R)-2,3-Dihydroxy-3-methylpentanoate:NADP+ oxidoreductase, EC 1.1.1.86
   NADPH + H+ + (R)-3-Hydroxy-3-methyl-2-oxopentanoate -> NADP + 2,3-Dihydroxy-3-methylvalerate  (cytosol)